Gut microbiome atlas model msp_0566: Cysteine and methionine metabolism
Organism: unclassified Clostridiales 5 (metagenomic species pangenome msp_0566)
29 reactions.
The model file names no subsystems; reactions are grouped by the subsystem or pathway that their identifiers have in BiGG, VMH, KEGG or MetaCyc, so a group may be only a fragment of its pathway.

1. serine O-acetyltransferase (rxn00423), EC 2.3.1.30
   Acetyl-CoA + L-Serine => CoA + O-Acetyl-L-serine  (cytosol)

2. O3-Acetyl-L-serine acetate-lyase (adding hydrogen sulfide) (rxn00649), EC 2.5.1.47, 2.5.1.65, 4.2.99.8
   H2S + O-Acetyl-L-serine => Acetate + H+ + L-Cysteine  (cytosol)

3. L-Cysteine L-homocysteine-lyase (deaminating) (rxn00566), EC 4.1.99.1, 4.4.1.1, 4.4.1.8
   H2O + L-Cysteine => NH3 + Pyruvate + H2S  (cytosol)

4. L-Cystine Lysteine-lyase (deaminating) (rxn01735), EC 4.4.1.1, 4.4.1.8
   H2O + L-Cystine <=> NH3 + Pyruvate + Thiocysteine  (cytosol)

5. O-Acetyl-L-homoserine acetate-lyase (adding methanethiol) (rxn00952), EC 2.5.1.49, 4.2.99.8, 4.2.99.10
   H2S + O-Acetyl-L-homoserine => Acetate + H+ + Homocysteine  (cytosol)

6. S-Adenosyl-L-homocysteine hydrolase (rxn00141), EC 3.3.1.1
   Adenosine + Homocysteine => H2O + S-Adenosyl-homocysteine  (cytosol)

7. S-Adenosyl-L-homocysteine homocysteinylribohydrolase (rxn00143), EC 3.2.2.9
   H2O + S-Adenosyl-homocysteine <=> Adenine + S-Ribosylhomocysteine  (cytosol)

8. Methylthioadenosine methylthioribohydrolase (rxn01021), EC 3.2.2.16, 3.2.2.9
   H2O + 5-Methylthioadenosine <=> Adenine + 5-Methylthio-D-ribose  (cytosol)

9. 5'-Methylthioadenosine:orthophosphate (rxn01022), EC 2.4.2.28
   Phosphate + H+ + 5-Methylthioadenosine <=> Adenine + methylthioribose-1-phosphate  (cytosol)

10. 5-Methylthio-5-deoxy-D-ribose-1-phosphate ketol-isomerase (rxn03057), EC 5.3.1.23
   methylthioribose-1-phosphate <=> methylthioribulose-1-phosphate  (cytosol)

11. S-Methyl-5-thio-D-ribulose-1-phosphate hydro-lyase (rxn05104), EC 4.2.1.109
   methylthioribulose-1-phosphate => H2O + 2,3-diketo5-methylthio-1-phosphopentane  (cytosol)

12. 2,3-diketo-5-methylthiopentyl-1-phosphate enolase (rxn05105), EC 3.1.3.77
   2,3-diketo5-methylthio-1-phosphopentane <=> H+ + 2-Hydroxy-3-keto-5-methylthiopentenyl-1-phosphate  (cytosol)

13. 2-hydroxy-3-keto-5-methylthiopentenyl-1-phosphate phophatase (rxn05106), EC 3.1.3.77
   H2O + 2-Hydroxy-3-keto-5-methylthiopentenyl-1-phosphate => Phosphate + H+ + 1,2-dihydroxy-3-keto-5-methylthiopentene  (cytosol)

14. 1,2-dihydroxy-5-(methylthio)pent-1-en-3-one:oxygen oxidoreductase (rxn05092), EC 1.13.11.54
   O2 + 1,2-dihydroxy-3-keto-5-methylthiopentene => Formate + H+ + 4-methylthio 2-oxobutyrate  (cytosol)

15. 2-keto-4-methylthiobutyrate transamination (rxn05108), EC 2.6.1.5, 2.6.1.57
   L-Glutamate + 4-methylthio 2-oxobutyrate <=> 2-Oxoglutarate + L-Methionine  (cytosol)

16. L-Cysteine:2-oxoglutarate aminotransferase (rxn00647), EC 2.6.1.3, 2.6.1.1
   2-Oxoglutarate + L-Cysteine <=> L-Glutamate + Mercaptopyruvate  (cytosol)

17. L-Cysteate:2-oxoglutarate aminotransferase (rxn01757), EC 2.6.1.1
   2-Oxoglutarate + L-Cysteate <=> L-Glutamate + 3-Sulfopyruvate  (cytosol)

18. 3-Sulfino-L-alanine:2-oxoglutarate aminotransferase (rxn01906), EC 2.6.1.1
   L-Glutamate + 3-Sulfinopyruvate => 2-Oxoglutarate + 3-Sulfinoalanine  (cytosol)

19. ATP:L-methione S-adenosyltransferase (rxn00126), EC 2.5.1.6
   H2O + ATP + L-Methionine <=> Phosphate + PPi + S-Adenosyl-L-methionine  (cytosol)

20. S-Adenosyl-L-methionine carboxy-lyase (rxn00127), EC 4.1.1.50
   S-Adenosyl-L-methionine + H+ => CO2 + S-Adenosylmethioninamine  (cytosol)

21. S-Adenosylmethioninamine:putrescine 3-aminopropyltransferase (rxn01406), EC 2.5.1.16
   Putrescine + S-Adenosylmethioninamine => H+ + 5-Methylthioadenosine + Spermidine  (cytosol)

22. S-Adenosyl-L-methionine:L-homocysteine S-methyltransferase (rxn00452), EC 2.1.1.10
   S-Adenosyl-L-methionine + Homocysteine => S-Adenosyl-homocysteine + L-Methionine + H+  (cytosol)

23. 5-Methyltetrahydrofolate:L-homocysteine S-methyltransferase (rxn00693), EC 2.1.1.13, 2.1.1.14
   5-Methyltetrahydrofolate + Homocysteine => L-Methionine + Tetrahydrofolate  (cytosol)

24. 5-Methyltetrahydropteroyltri-L-glutamate:L-homocysteine (rxn03052), EC 2.1.1.14
   5-Methyltetrahydropteroyltri-L-glutamate + Homocysteine => L-Methionine + Tetrahydropteroyltri-L-glutamate  (cytosol)

25. L-Cysteine:oxygen oxidoreductase (rxn00645), EC 1.13.11.20
   O2 + L-Cysteine => H+ + 3-Sulfinoalanine  (cytosol)

26. Acetyl-CoA:L-homoserine O-acetyltransferase (rxn01303), EC 2.3.1.31
   Acetyl-CoA + L-Homoserine => CoA + O-Acetyl-L-homoserine  (cytosol)

27. O-Acetyl-L-homoserine acetate-lyase (adding methanethiol) (rxn06078), EC 2.5.1.49
   H2S2O3 + O-Acetyl-L-homoserine + trdrd => Acetate + Sulfite + Homocysteine + trdox  (cytosol)

28. Succinyl-CoA:L-homoserine O-succinyltransferase (rxn01304), EC 2.3.1.46
   Succinyl-CoA + L-Homoserine => CoA + O-Succinyl-L-homoserine  (cytosol)

29. L-cysteate bisulfite-lyase (deaminating) (rxn07450), EC 4.4.1.25
   H2O + L-Cysteate => NH3 + Pyruvate + Sulfite  (cytosol)